L-cysteine biosynthesis in Tistlia consotensis USBA 355

Class: Amino-acid biosynthesis. Proteins placed by automatic annotation (unreviewed entries).

Sub-pathway: L-cysteine from L-serine
Step 1 of 2: serine O-acetyltransferase (EC 2.3.1.30). Genes: SAMN05428998_11467 (A0A1Y6C3B8)
  L-serine + acetyl-CoA = O-acetyl-L-serine + CoA [RHEA:24560]
